Alpha-ribazole biosynthesis in Dethiosulfatarculus sandiegensis

Class: Nucleoside biosynthesis. Proteins placed by automatic annotation (unreviewed entries).

Sub-pathway: alpha-ribazole from 5,6-dimethylbenzimidazole
Step 1 of 2: nicotinate-nucleotide--dimethylbenzimidazole phosphoribosyltransferase (EC 2.4.2.21). Genes: cobT (X474_27465, A0A0D2JN76)
  5,6-dimethylbenzimidazole + nicotinate beta-D-ribonucleotide = alpha-ribazole 5'-phosphate + nicotinate + H(+) [RHEA:11196]
